Organism: Clostridium celatum DSM 1785. Proteins placed by automatic annotation (unreviewed entries).

Member: acyl phosphate:glycerol-3-phosphate acyltransferase (EC 2.3.1.275). Genes: plsY (HMPREF0216_03424, L1Q263), plsY (HMPREF0216_00830, L1QK22)
  an acyl phosphate + sn-glycerol 3-phosphate = a 1-acyl-sn-glycero-3-phosphate + phosphate [RHEA:34075]
Member: phosphate acyltransferase (EC 2.3.1.274). Genes: plsX (HMPREF0216_01796, L1QF81)
  a fatty acyl-[ACP] + phosphate = an acyl phosphate + holo-[ACP] [RHEA:42292]

Pathway: phospholipid metabolism (lipid metabolism) in Clostridium celatum DSM 1785.
